One subsystem of Path2Models BMID000000140474, a genome-scale metabolic model of Caldicellulosiruptor hydrothermalis (strain DSM 18901 / VKM B-2411 / 108): 3 reactions and 5 genes.
The model assigns no subsystems; reactions are grouped by the KEGG pathway of their KEGG reaction, so a group may be only a fragment of its pathway. Arrows are two-way because the pipeline did not curate directions.

1. Digalactosylceramide galactohydrolase, EC 3.2.1.22
   H2O + lactosyl-N-acylsphingosine <=> D-galactosyl-N-acylsphingosine + D-galactopyranose  (intracellular)
   Genes: Calhy_0169 or Calhy_0791 or Calhy_1622 or Calhy_2183

2. D-Glucosyl-N-acylsphingosine glucohydrolase, EC 3.2.1.45, 3.2.1.62
   H2O + beta-D-glucosyl-(1<->1)-ceramide <=> N-acylsphingosine + D-glucopyranose  (intracellular)
   Genes: Calhy_0094

3. UDP-glucose:N-acylsphingosine D-glucosyltransferase, EC 2.4.1.80
   H(+) + UDP + beta-D-glucosyl-(1<->1)-ceramide <=> N-acylsphingosine + UDP-D-glucose(2-)  (intracellular)
   Genes: Calhy_0094

Subsystem: Sphingolipid metabolism